L-phenylalanine biosynthesis in Paenibacillus macerans

Class: Amino-acid biosynthesis. Proteins placed by automatic annotation (unreviewed entries).

Sub-pathway: phenylpyruvate from prephenate
Step 1 of 1: prephenate dehydratase (EC 4.2.1.51). Genes: pheA (DJ90_5818, A0A090ZL55)
  prephenate + H(+) = 3-phenylpyruvate + CO2 + H2O [RHEA:21648]
